# Nitrogen metabolism - Brevibacillus formosus
KEGG pathway bfm00910
Organism: Brevibacillus formosus (Prokaryotes > Bacteria > Bacilli > Brevibacillus)
Genes are placed on KEGG's reference pathway by orthology. The organism may not use every step.
Class: Metabolism > Energy metabolism

The biological process of the nitrogen cycle is a complex interplay among different microorganisms catalyzing different reactions, where nitrogen is found in various oxidation states ranging from +5 in nitrate to -3 in ammonia. The core nitrogen cycle involves four reduction pathways and two oxidation pathways. Nitrogen fixation is the process of reducing atmospheric molecular nitrogen to ammonia, a biologically useful reduced form incorporated into amino acids and other vital compounds. The ability of fixing atmospheric nitrogen by the nitrogenase enzyme complex is present in restricted prokaryotes (diazotrophs). The other reduction pathways are assimilatory nitrate reduction and dissimilatory nitrate reduction both for conversion to ammonia, and denitrification. Denitrification is a respiration in which nitrate or nitrite is reduced as a terminal electron acceptor under low oxygen or anoxic conditions, producing gaseous nitrogen compounds (N2, NO and N2O) to the atmosphere. The two oxidation pathways are nitrification and anaerobic ammonium oxidation (anammox). Nitrification is the oxidation of ammonia (NH3) with oxygen into nitrite followed by the oxidation of nitrite into nitrate. The first step is performed by ammonia-oxidizing microorganisms (e.g., Nitrosomonas and Nitrosococcus) and the second step by nitrite-oxidizing microorganisms (e.g., Nitrobacter). Anammox is a biochemical process of oxidizing ammonium (NH4+) into dinitrogen gas (N2) using nitrite as an electron acceptor. It occurs in the anammoxosome, a membrane bound compartment inside the cytoplasm, of anammox bacteria (e.g., Planctomycetes).

Assimilatory nitrate reduction, nitrate => ammonia (module M00531, complete in this genome):
1. Nitrate <=> Nitrite. Nitrite + Acceptor + H2O <=> Nitrate + Reduced acceptor (R00798, EC 1.7.99.-). Catalysed by assimilatory nitrate reductase catalytic subunit: BP422_19310.
2. Nitrite => Ammonia. Ammonia + 2 H2O + 6 Oxidized ferredoxin <=> Nitrite + 6 Reduced ferredoxin + 6 H+ (R00790, EC 1.7.7.1). Catalysed by ferredoxin-nitrite reductase: BP422_17045.

Further reactions:
Ammonia => L-Glutamine. ATP + L-Glutamate + Ammonia <=> ADP + Orthophosphate + L-Glutamine (R00253, EC 6.3.1.2). Catalysed by glutamine synthetase: BP422_12195, BP422_20410.
L-Glutamate <=> Ammonia. L-Glutamate + NAD+ + H2O <=> 2-Oxoglutarate + Ammonia + NADH + H+ (R00243, EC 1.4.1.2). Catalysed by glutamate dehydrogenase: BP422_07375, BP422_29595.
L-Glutamate <=> Ammonia. L-Glutamate + NADP+ + H2O <=> 2-Oxoglutarate + Ammonia + NADPH + H+ (R00248, EC 1.4.1.13). Catalysed by glutamate synthase (NADPH) large chain: BP422_08835.
L-Glutamine => L-Glutamate. 2 L-Glutamate + NADP+ <=> L-Glutamine + 2-Oxoglutarate + NADPH + H+ (R00114, EC 1.4.1.13). Catalysed by glutamate synthase (NADPH) large chain: BP422_08835.
CO2 => HCO3-. HCO3- + H+ <=> CO2 + H2O (R10092, EC 4.2.1.1). Catalysed by carbonic anhydrase: BP422_06975; carbonic anhydrase: BP422_06035.
Hydroxylamine => Ammonia. Ammonia + NAD+ + H2O <=> Hydroxylamine + NADH + H+ (R00143, EC 1.7.99.1). Catalysed by hydroxylamine reductase: BP422_19330.
2-Nitropropane => Nitrite. Ethylnitronate + Oxygen + Reduced FMN <=> Acetaldehyde + Nitrite + FMN + H2O (R00025, EC 1.13.12.16). Catalysed by nitronate monooxygenase: BP422_08995, BP422_18105.
Formamide => Ammonia + Formate. Formamide + H2O <=> Formate + Ammonia (R00524, EC 3.5.1.49). Catalysed by formamidase: BP422_15040.
Nitrile => Ammonia. Nitrile + 2 H2O <=> Carboxylate + Ammonia (R00540, EC 3.5.5.1). Catalysed by nitrilase: BP422_21880.

Other genes on the map:
BP422_19325: nitrate/nitrite transporter [K02575]

Compounds on the reference map, across all species:
Oxygen; CO2; Ammonia; L-Glutamate; Formate; L-Glutamine; Nitrite; Carbamoyl phosphate; Hydroxylamine; Nitrate; HCO3-; Formamide; Nitric oxide; Nitrogen; Nitrile; Nitrous oxide; Cyanate; Carbamate; Hydrazine; Nitroalkane

Modules complete in this genome:
Assimilatory nitrate reduction, nitrate => ammonia (M00531)

Related pathways:
Arginine biosynthesis; Alanine, aspartate and glutamate metabolism; Cyanoamino acid metabolism; Glyoxylate and dicarboxylate metabolism; Methane metabolism; Other carbon fixation pathways
